Organism: Senna tora. Proteins placed by automatic annotation (unreviewed entries).

Sub-pathway: UDP-alpha-D-xylose from UDP-alpha-D-glucuronate
Step 1 of 1: UDP-glucuronate decarboxylase (EC 4.1.1.35). Genes: G2W53_037642 (A0A834SLA3), G2W53_021734 (A0A834TKR5)
  UDP-alpha-D-glucuronate + H(+) = UDP-alpha-D-xylose + CO2 [RHEA:23916]

Not placed at a step:
Other members. Genes: G2W53_023658 (A0A834T9W9), G2W53_024001 (A0A834TC41), G2W53_043642 (A0A834W3L3), G2W53_006289 (A0A834X524), G2W53_009370 (A0A835CA23)

Pathway: UDP-alpha-D-xylose biosynthesis (nucleotide-sugar biosynthesis) in Senna tora.
